# Aminoacyl-tRNA biosynthesis - Borrelia turdi
KEGG pathway btud00970
Organism: Borrelia turdi (Prokaryotes > Bacteria > Spirochaetota > Borreliella)
Derived from the reference map by orthology, which does not show that the pathway is active here.
Class: Genetic Information Processing > Translation

## Reactions
L-Tyrosine => L-Tyrosyl-tRNA(Tyr). ATP + L-Tyrosine + tRNA(Tyr) <=> AMP + Diphosphate + L-Tyrosyl-tRNA(Tyr) (R02918, EC 6.1.1.1). Catalysed by tyrosyl-tRNA synthetase: tyrS (QIA31_02335).
L-Alanine => L-Alanyl-tRNA. ATP + L-Alanine + tRNA(Ala) <=> AMP + Diphosphate + L-Alanyl-tRNA (R03038, EC 6.1.1.7). Catalysed by alanyl-tRNA synthetase: QIA31_01615.
L-Arginine => L-Arginyl-tRNA(Arg). ATP + L-Arginine + tRNA(Arg) <=> AMP + Diphosphate + L-Arginyl-tRNA(Arg) (R03646, EC 6.1.1.19). Catalysed by arginyl-tRNA synthetase: argS (QIA31_03475).
L-Asparagine => L-Asparaginyl-tRNA(Asn). ATP + L-Asparagine + tRNA(Asn) <=> AMP + Diphosphate + L-Asparaginyl-tRNA(Asn) (R03648, EC 6.1.1.22). Catalysed by asparaginyl-tRNA synthetase: asnS (QIA31_01020).
L-Asparaginyl-tRNA(Asn) => L-Aspartyl-tRNA(Asn). L-Asparaginyl-tRNA(Asn) + L-Glutamate + Orthophosphate + ADP <=> L-Aspartyl-tRNA(Asn) + L-Glutamine + ATP + H2O (R04212, EC 6.3.5.6). Catalysed by aspartyl-tRNA(Asn)/glutamyl-tRNA(Gln) amidotransferase subunit A: gatA (QIA31_02205); aspartyl-tRNA(Asn)/glutamyl-tRNA(Gln) amidotransferase subunit B: gatB (QIA31_02200); aspartyl-tRNA(Asn)/glutamyl-tRNA(Gln) amidotransferase subunit C: gatC (QIA31_02210).
L-Cysteine => L-Cysteinyl-tRNA(Cys). ATP + L-Cysteine + tRNA(Cys) <=> AMP + Diphosphate + L-Cysteinyl-tRNA(Cys) (R03650, EC 6.1.1.16). Catalysed by cysteinyl-tRNA synthetase: QIA31_03500.
Glutaminyl-tRNA => L-Glutamyl-tRNA(Gln). Glutaminyl-tRNA + L-Glutamate + Orthophosphate + ADP <=> L-Glutamyl-tRNA(Gln) + L-Glutamine + ATP + H2O (R03905, EC 6.3.5.7). Catalysed by aspartyl-tRNA(Asn)/glutamyl-tRNA(Gln) amidotransferase subunit A: gatA; aspartyl-tRNA(Asn)/glutamyl-tRNA(Gln) amidotransferase subunit B: gatB; aspartyl-tRNA(Asn)/glutamyl-tRNA(Gln) amidotransferase subunit C: gatC.
Glycine => Glycyl-tRNA(Gly). ATP + Glycine + tRNA(Gly) <=> AMP + Diphosphate + Glycyl-tRNA(Gly) (R03654, EC 6.1.1.14). Catalysed by glycyl-tRNA synthetase: QIA31_02340.
L-Histidine => L-Histidyl-tRNA(His). ATP + L-Histidine + tRNA(His) <=> AMP + Diphosphate + L-Histidyl-tRNA(His) (R03655, EC 6.1.1.21). Catalysed by histidyl-tRNA synthetase: hisS (QIA31_01190).
L-Isoleucine => L-Isoleucyl-tRNA(Ile). ATP + L-Isoleucine + tRNA(Ile) <=> AMP + Diphosphate + L-Isoleucyl-tRNA(Ile) (R03656, EC 6.1.1.5). Catalysed by isoleucyl-tRNA synthetase: ileS (QIA31_04715).
L-Leucine => L-Leucyl-tRNA. ATP + L-Leucine + tRNA(Leu) <=> AMP + Diphosphate + L-Leucyl-tRNA (R03657, EC 6.1.1.4). Catalysed by leucyl-tRNA synthetase: leuS (QIA31_01770).
L-Lysine => L-Lysyl-tRNA. ATP + L-Lysine + tRNA(Lys) <=> AMP + Diphosphate + L-Lysyl-tRNA (R03658, EC 6.1.1.6). Catalysed by lysyl-tRNA synthetase, class I: lysS (QIA31_03835).
L-Methionine => L-Methionyl-tRNA. ATP + L-Methionine + tRNA(Met) <=> AMP + Diphosphate + L-Methionyl-tRNA (R03659, EC 6.1.1.10). Catalysed by methionyl-tRNA synthetase: metG (QIA31_03440).
L-Methionyl-tRNA + 10-Formyltetrahydrofolate <=> Tetrahydrofolate + N-Formylmethionyl-tRNA (R03940, EC 2.1.2.9). Catalysed by methionyl-tRNA formyltransferase: fmt (QIA31_00840).
L-Phenylalanine => L-Phenylalanyl-tRNA(Phe). ATP + L-Phenylalanine + tRNA(Phe) <=> AMP + Diphosphate + L-Phenylalanyl-tRNA(Phe) (R03660, EC 6.1.1.20). Catalysed by phenylalanyl-tRNA synthetase alpha chain: QIA31_03080; phenylalanyl-tRNA synthetase beta chain: pheT (QIA31_03085).
L-Proline => L-Prolyl-tRNA(Pro). ATP + L-Proline + tRNA(Pro) <=> AMP + Diphosphate + L-Prolyl-tRNA(Pro) (R03661, EC 6.1.1.15). Catalysed by prolyl-tRNA synthetase: proS (QIA31_02505).
L-Serine => L-Seryl-tRNA(Ser). ATP + L-Serine + tRNA(Ser) <=> AMP + Diphosphate + L-Seryl-tRNA(Ser) (R03662, EC 6.1.1.11). Catalysed by seryl-tRNA synthetase: serS (QIA31_01645).
L-Threonine => L-Threonyl-tRNA(Thr). ATP + L-Threonine + tRNA(Thr) <=> AMP + Diphosphate + L-Threonyl-tRNA(Thr) (R03663, EC 6.1.1.3). Catalysed by threonyl-tRNA synthetase: thrS (QIA31_04145).
L-Tryptophan => L-Tryptophanyl-tRNA(Trp). ATP + L-Tryptophan + tRNA(Trp) <=> AMP + Diphosphate + L-Tryptophanyl-tRNA(Trp) (R03664, EC 6.1.1.2). Catalysed by tryptophanyl-tRNA synthetase: trpS (QIA31_00555).
L-Valine => L-Valyl-tRNA(Val). ATP + L-Valine + tRNA(Val) <=> AMP + Diphosphate + L-Valyl-tRNA(Val) (R03665, EC 6.1.1.9). Catalysed by valyl-tRNA synthetase: valS (QIA31_04230).
L-Aspartate => L-Aspartyl-tRNA(Asp). tRNA(Asp) + L-Aspartate + ATP <=> L-Aspartyl-tRNA(Asp) + Diphosphate + AMP (R05577, EC 6.1.1.12). Catalysed by aspartyl-tRNA synthetase: aspS (QIA31_02735).
L-Glutamate => L-Glutamyl-tRNA(Glu). tRNA(Glu) + L-Glutamate + ATP <=> L-Glutamyl-tRNA(Glu) + Diphosphate + AMP (R05578, EC 6.1.1.17). Catalysed by glutamyl-tRNA synthetase: gltX (QIA31_02345).
L-Serine => L-Seryl-tRNA(Sec). ATP + L-Serine + tRNA(Sec) <=> AMP + Diphosphate + L-Seryl-tRNA(Sec) (R08218, EC 6.1.1.11). Catalysed by seryl-tRNA synthetase: serS.

## Compounds on the reference map, across all species
L-Glutamate; Glycine; L-Alanine; L-Lysine; L-Aspartate; L-Arginine; L-Glutamine; L-Serine; L-Methionine; L-Tryptophan; L-Phenylalanine; L-Tyrosine; L-Cysteine; Tetrahydrofolate; L-Leucine; L-Histidine; L-Proline; L-Asparagine; L-Valine; L-Threonine; 10-Formyltetrahydrofolate; L-Isoleucine; L-Alanyl-tRNA; O-Phospho-L-serine; L-Lysyl-tRNA; L-Leucyl-tRNA; L-Arginyl-tRNA(Arg); Glutaminyl-tRNA; Glycyl-tRNA(Gly); L-Methionyl-tRNA; L-Seryl-tRNA(Ser); L-Valyl-tRNA(Val); L-Prolyl-tRNA(Pro); L-Tyrosyl-tRNA(Tyr); L-Aspartyl-tRNA(Asp); L-Glutamyl-tRNA(Glu); L-Histidyl-tRNA(His); L-Threonyl-tRNA(Thr); L-Cysteinyl-tRNA(Cys); L-Isoleucyl-tRNA(Ile); N-Formylmethionyl-tRNA; L-Asparaginyl-tRNA(Asn); L-Phenylalanyl-tRNA(Phe); L-Tryptophanyl-tRNA(Trp); L-Glutamyl-tRNA(Gln); L-Aspartyl-tRNA(Asn); L-Seryl-tRNA(Sec); L-Selenocysteinyl-tRNA(Sec); L-Pyrrolysine; O-Phosphoseryl-tRNA(Sec); O-Phosphoseryl-tRNA(Cys); L-Pyrrolysyl-tRNA(Pyl)

## Related pathways
Glycine, serine and threonine metabolism; Cysteine and methionine metabolism; Lysine biosynthesis
